AMP biosynthesis via salvage pathway in Methylomagnum ishizawai

Class: Purine metabolism. Proteins placed by automatic annotation (unreviewed entries).

Sub-pathway: AMP from ADP
Step 1 of 1: adenylate kinase (EC 2.7.4.3). Genes: adk (SAMN02949497_3484, A0A1Y6D0I1)
  AMP + ATP = 2 ADP [RHEA:12973]

Sub-pathway: AMP from adenine
Step 1 of 1: adenine phosphoribosyltransferase (EC 2.4.2.7). Genes: apt (SAMN02949497_3339, A0A1Y6D041)
  AMP + diphosphate = 5-phospho-alpha-D-ribose 1-diphosphate + adenine [RHEA:16609]
